(R)-mevalonate biosynthesis in Haloarcula salinisoli

Class: Metabolic intermediate biosynthesis. Proteins placed by automatic annotation (unreviewed entries).

Sub-pathway: (R)-mevalonate from acetyl-CoA
Step 3 of 3: hydroxymethylglutaryl-CoA reductase (NADPH) (EC 1.1.1.34). Genes: hmgA (EGD98_14225, A0A8J8CBT2)
  (R)-mevalonate + 2 NADP(+) + CoA = (3S)-3-hydroxy-3-methylglutaryl-CoA + 2 NADPH + 2 H(+) [RHEA:15989]
